Glycolysis / Gluconeogenesis - Castanea sativa (European chestnut)
KEGG pathway csaa00010
Organism: Castanea sativa (European chestnut) (Eukaryotes > Plants > Eudicots > Beech family)
The steps and any description are KEGG's general ones. This genome's genes are matched to them by orthology.
Only part of this genome's gene assignments is listed here.
Class: Metabolism > Carbohydrate metabolism

[Glycolysis (Embden-Meyerhof pathway), glucose => pyruvate (module M00001, complete in this genome)]
(1) alpha-D-Glucose => alpha-D-Glucose 6-phosphate. ATP + alpha-D-Glucose <=> ADP + alpha-D-Glucose 6-phosphate (R01786, EC 2.7.1.1). Catalysed by hexokinase: 142618341.
(2) alpha-D-Glucose 6-phosphate <=> D-Fructose 6-phosphate (R13199, EC 5.3.1.9). Catalysed by glucose-6-phosphate isomerase: 142619845.
(3) D-Fructose 6-phosphate => D-Fructose 1,6-bisphosphate. ATP + D-Fructose 6-phosphate <=> ADP + D-Fructose 1,6-bisphosphate (R00756, EC 2.7.1.11). Catalysed by 6-phosphofructokinase 1: 142641609.
(4) D-Fructose 1,6-bisphosphate <=> Glycerone phosphate + D-Glyceraldehyde 3-phosphate (R01068, EC 4.1.2.13). Catalysed by fructose-bisphosphate aldolase, class I: 142610345.
(5) Glycerone phosphate <=> D-Glyceraldehyde 3-phosphate. Reaction R01015.
(6) D-Glyceraldehyde 3-phosphate <=> 3-Phospho-D-glyceroyl phosphate. Reaction R01061 or R01063.
(7) 3-Phospho-D-glyceroyl phosphate <=> 3-Phospho-D-glycerate. Reaction R01512.
(8) 3-Phospho-D-glycerate <=> 2-Phospho-D-glycerate. 2-Phospho-D-glycerate <=> 3-Phospho-D-glycerate (R01518, EC 5.4.2.11, 5.4.2.12). Catalysed by 2,3-bisphosphoglycerate-independent phosphoglycerate mutase: 142610364; 2,3-bisphosphoglycerate-dependent phosphoglycerate mutase: 142626370.
(9) 2-Phospho-D-glycerate <=> Phosphoenolpyruvate. 2-Phospho-D-glycerate <=> Phosphoenolpyruvate + H2O (R00658, EC 4.2.1.11). Catalysed by enolase 1/2/3: 142610244.
(10) Phosphoenolpyruvate => Pyruvate. Reaction R00200.

[Gluconeogenesis, oxaloacetate => fructose-6P (module M00003, complete in this genome)]
(1) Oxaloacetate => Phosphoenolpyruvate. ATP + Oxaloacetate <=> ADP + Phosphoenolpyruvate + CO2 (R00341, EC 4.1.1.49). Catalysed by phosphoenolpyruvate carboxykinase (ATP): 142613257, 142624396.
(2) Phosphoenolpyruvate <=> 2-Phospho-D-glycerate. Reaction R00658 (142610244), as in step 9 of module M00001.
(3) 2-Phospho-D-glycerate <=> 3-Phospho-D-glycerate. Reaction R01518 (142610364, 142626370), as in step 8 of module M00001.
(4) 3-Phospho-D-glycerate <=> 3-Phospho-D-glyceroyl phosphate. Reaction R01512.
(5) 3-Phospho-D-glyceroyl phosphate <=> D-Glyceraldehyde 3-phosphate. Reaction R01061 or R01063.
(6) D-Glyceraldehyde 3-phosphate <=> Glycerone phosphate. Reaction R01015.
(7) Glycerone phosphate + D-Glyceraldehyde 3-phosphate <=> D-Fructose 1,6-bisphosphate. Reaction R01068 (142610345), as in step 4 of module M00001.
(8) D-Fructose 1,6-bisphosphate => D-Fructose 6-phosphate. D-Fructose 1,6-bisphosphate + H2O <=> D-Fructose 6-phosphate + Orthophosphate (R00762, EC 3.1.3.11). Catalysed by fructose-1,6-bisphosphatase I: 142610671, 142643836.

[Further reactions]
Pyruvate + Thiamin diphosphate => 2-(alpha-Hydroxyethyl)thiamine diphosphate. Pyruvate + Thiamin diphosphate <=> 2-(alpha-Hydroxyethyl)thiamine diphosphate + CO2 (R00014, EC 1.2.4.1). Catalysed by pyruvate dehydrogenase E1 component subunit alpha: 142640483.
2-(alpha-Hydroxyethyl)thiamine diphosphate + Enzyme N6-(lipoyl)lysine <=> [Dihydrolipoyllysine-residue acetyltransferase] S-acetyldihydrolipoyllysine + Thiamin diphosphate (R03270, EC 1.2.4.1). Catalysed by pyruvate dehydrogenase E1 component subunit alpha: 142640483.
[Dihydrolipoyllysine-residue acetyltransferase] S-acetyldihydrolipoyllysine <=> Acetyl-CoA + Enzyme N6-(dihydrolipoyl)lysine. Acetyl-CoA + Enzyme N6-(dihydrolipoyl)lysine <=> CoA + [Dihydrolipoyllysine-residue acetyltransferase] S-acetyldihydrolipoyllysine (R02569, EC 2.3.1.12). Catalysed by pyruvate dehydrogenase E2 component (dihydrolipoyllysine-residue acetyltransferase): 142617245.
Enzyme N6-(dihydrolipoyl)lysine <=> Enzyme N6-(lipoyl)lysine. Enzyme N6-(dihydrolipoyl)lysine + NAD+ <=> Enzyme N6-(lipoyl)lysine + NADH + H+ (R07618, EC 1.8.1.4). Catalysed by dihydrolipoyl dehydrogenase: 142624347.
beta-D-Glucose => beta-D-Glucose 6-phosphate. ATP + beta-D-Glucose <=> ADP + beta-D-Glucose 6-phosphate (R01600, EC 2.7.1.1). Catalysed by hexokinase: 142618341.
alpha-D-Glucose 6-phosphate <=> beta-D-Glucose 6-phosphate (R02739, EC 5.3.1.9). Catalysed by glucose-6-phosphate isomerase: 142619845.
alpha-D-Glucose 6-phosphate <=> beta-D-Fructose 6-phosphate (R02740, EC 5.3.1.9). Catalysed by glucose-6-phosphate isomerase: 142619845.
D-Glyceraldehyde 3-phosphate => 3-Phospho-D-glycerate. D-Glyceraldehyde 3-phosphate + NADP+ + H2O <=> 3-Phospho-D-glycerate + NADPH + H+ (R01058, EC 1.2.1.9). Catalysed by glyceraldehyde-3-phosphate dehydrogenase (NADP+): 142615124.
2,3-Bisphospho-D-glycerate => 2-Phospho-D-glycerate. 2,3-Bisphospho-D-glycerate + H2O <=> 2-Phospho-D-glycerate + Orthophosphate (R09532, EC 3.1.3.80). Catalysed by multiple inositol-polyphosphate phosphatase / 2,3-bisphosphoglycerate 3-phosphatase: 142640668.
Acetate => Acetyl-CoA. ATP + Acetate + CoA <=> AMP + Diphosphate + Acetyl-CoA (R00235, EC 6.2.1.1). Catalysed by acetyl-CoA synthetase: 142643871; acetate/butyrate---CoA ligase: 142623161.
Acetaldehyde <=> Acetate. Acetaldehyde + NAD+ + H2O <=> Acetate + NADH + H+ (R00710, EC 1.2.1.3). Catalysed by aldehyde dehydrogenase (NAD+): 142605500; aldehyde dehydrogenase family 7 member A1: 142643064.
Ethanol <=> Acetaldehyde. Ethanol + NAD+ <=> Acetaldehyde + NADH + H+ (R00754, EC 1.1.1.1). Catalysed by alcohol dehydrogenase class-P: 142621336, 142621989, 142622447, 142641954, 142643148.

[Modules complete in this genome]
Glycolysis, core module involving three-carbon compounds (M00002)
Gluconeogenesis, oxaloacetate => fructose-6P (M00003)
Glycolysis (Embden-Meyerhof pathway), glucose => pyruvate (M00001)
